DTDP-L-rhamnose biosynthesis in Planotetraspora silvatica

Class: Carbohydrate biosynthesis. Proteins placed by automatic annotation (unreviewed entries).

Member: dTDP-4-dehydrorhamnose 3,5-epimerase (EC 5.1.3.13). Genes: Psi02_21010 (A0A8J3UIP6), rfbC (Psi02_21060, A0A8J3XKV6)
  dTDP-4-dehydro-6-deoxy-alpha-D-glucose = dTDP-4-dehydro-beta-L-rhamnose [RHEA:16969]
Other members. Genes: rfbD (Psi02_21000, A0A8J3ULX6)
